A KEGG organism pathway
Organism: Staphylococcus shinii (Prokaryotes > Bacteria > Bacilli > Staphylococcus)
The steps and any description are KEGG's general ones. This genome's genes are matched to them by orthology.
Only part of this genome's gene assignments is listed here.

## Reaction sequence 1
1. Acetyl-CoA <=> Acetyl phosphate. Acetyl-CoA + Orthophosphate <=> CoA + Acetyl phosphate (R00230, EC 2.3.1.8). Catalysed by phosphate acetyltransferase: pta (JMB28_11465).
2. Acetyl phosphate <=> Acetate. ATP + Acetate <=> ADP + Acetyl phosphate (R00315, EC 2.7.2.1). Catalysed by acetate kinase: JMB28_06190.

## Further reactions
  L-Glutamate => 2-Oxoglutarate. L-Glutamate + NAD+ + H2O <=> 2-Oxoglutarate + Ammonia + NADH + H+ (R00243, EC 1.4.1.2). Catalysed by glutamate dehydrogenase: JMB28_09860, JMB28_11780.
  Taurine => 5-L-Glutamyl-taurine. (5-L-Glutamyl)-peptide + Taurine <=> Peptide + 5-L-Glutamyl-taurine (R01687, EC 2.3.2.2). Catalysed by gamma-glutamyltranspeptidase / glutathione hydrolase: JMB28_02410.
  L-Alanine <=> Pyruvate. L-Alanine + NAD+ + H2O <=> Pyruvate + Ammonia + NADH + H+ (R00396, EC 1.4.1.1). Catalysed by alanine dehydrogenase: ald (JMB28_06205).

This pathway is Taurine and hypotaurine metabolism - Staphylococcus shinii.
KEGG pathway spsd00430
Class: Metabolism > Metabolism of other amino acids

## Modules complete in this genome
  Phosphate acetyltransferase-acetate kinase pathway, acetyl-CoA => acetate (M00579)
